A KEGG organism pathway
Organism: Enhydra lutris kenyoni (northern sea otter) (Eukaryotes > Animals > Mammals > Carnivora)
Genes are placed on KEGG's reference pathway by orthology. The organism may not use every step.

Interactions and regulation (reference wiring, genes placed by orthology):
- Angiotensin II activates 111150851 [AGTR1].
- ACE2 has lost its interaction with Angiotensin (1-7).
- Angiotensin (1-7) has lost its interaction with 111158750 [MAS1].
- CYBB activates Superoxide/Hydrogen peroxide.
- Superoxide/Hydrogen peroxide activates 111153611 [NFKB1]/111149956 [RELA].
- 111153611 [NFKB1]/111149956 [RELA] induces expression of 111152248 [TNF], 111147365 [IL6], 111158456 [IL1B], 111150468 [IL12A]/111141150 [IL12B], 111153872 [MMP3], 111153766 [MMP1]/111153845 [MMP1], 111151532 [CCL2] and 111149115 [IL8].
- 111152248 [TNF] activates 111159748 [TNFRSF1A].
- 111159748 [TNFRSF1A] indirectly activates 111140276 [NFKBIA]/111161594 [NFKBIB].
- 111141144 [HBEGF] activates 111157042 [EGFR].
- 111154187 [ADAM17] activates 111152248 [TNF], 111141144 [HBEGF] and 111138952 [IL6R].
- RNA has lost its interaction with the complex of RPS2 group (RPS2, RPS3, RPS3A, RPS4X, RPS5, RPS6, RPS7, RPS8, RPS9, RPS10, RPS11, RPS12, RPS13, RPS14, RPS15, RPS15A, RPS16, RPS17, RPS18, RPS19, RPS20, RPS21, RPS23, RPS26, RPS27L, RPS27A, RPS29, 111148822 [RP-S6e], 111148740 [RP-S24e], 111143300 [RP-S27e], 111162132 [RP-S27e], 111156944 [RP-S28e], 111158644 [RP-SAe]) + RPL5 group (RPL5, RPL6, RPL7, RPL7A, RPL8, RPL10A, RPL12, RPL13, RPL13A, RPL14, RPL15, RPL17, RPL18, RPL18A, RPL19, RPL23A, RPL26, RPL27, RPL27A, RPL28, RPL29, RPL31, RPL32, RPL34, RPL35, RPL36, RPL37, RPL38, UBA52, RPLP0, RPLP1, RPLP2, 111150979 [RP-L11e], 111157231 [RP-L18e], 111153739 [RP-L23e], 111141252 [RP-L26e], 111145829 [RP-L35Ae], 111140337 [RP-L37Ae], 111143643 [RP-L37Ae], 111141316 [RP-L40e], 111148280 [RP-L40e], 111154816 [RP-L40e], 111147705 [RP-L44e], 111153197 [RP-LP1]).
- 111147365 [IL6] activates 111138952 [IL6R].
- 111138952 [IL6R] activates IL6ST.
- IL6ST activates 111142881 [JAK1].
- 111142881 [JAK1] activates 111151241 [STAT3].
- 111151241 [STAT3] activates 111153611 [NFKB1]/111149956 [RELA].
- 111147365 [IL6] activates the complex of 111138952 [IL6R] + IL6ST.
- The complex of 111138952 [IL6R] + IL6ST activates 111142881 [JAK1].
- 111153538 [SYK] activates 111147545 [PIK3CA_B_D] group (111147545 [PIK3CA_B_D], 111154641 [PIK3CA_B_D], 111155003 [PIK3CA_B_D], 111143470 [PIK3R1_2_3], 111143790 [PIK3R1_2_3], 111155224 [PIK3R1_2_3]) and 111141423 [PLCG1]/111152978 [PLCG2].
- 111141423 [PLCG1]/111152978 [PLCG2] activates Diacylglycerol.
- Diacylglycerol activates 111158087 [PRKCA]/111162208 [PRKCB]/111139613 [PRKCG].
- 111154734 [TLR2]/111146042 [TLR4] activates MYD88.
- MYD88 activates 111139109 [IRAK1]/111157836 [IRAK4].
- 111139109 [IRAK1]/111157836 [IRAK4] activates 111150027 [TRAF6].
- 111150027 [TRAF6] activates the complex of 111158801 [MAP3K7] + TAB2.
- 111157097 [TLR7]/111157166 [TLR8] activates 111139109 [IRAK1]/111157836 [IRAK4].
- 111144566 [TLR3] activates 111148495 [TRAF3].
- 111148495 [TRAF3] activates the complex of 111151174 [IKBKE] + 111142106 [TBK1].
- The complex of 111151174 [IKBKE] + 111142106 [TBK1] activates 111160645 [IRF3] by phosphorylation.
- 111160645 [IRF3] induces expression of 111140329 [IFNA] group (111140329 [IFNA], 111140335 [IFNA], 111140336 [IFNA], 111140482 [IFNA], 111140592 [IFNA], 111156578 [IFNA], 111156593 [IFNA], 111156594 [IFNA], 111156604 [IFNA], 111156606 [IFNA], 111156609 [IFNA], 111159856 [IFNA], 111159858 [IFNA], 111159859 [IFNA], 111159861 [IFNA], 111159862 [IFNA]) and 111156577 [IFNB].
- 111158801 [MAP3K7] indirectly activates 111144860 [JNK]/111154016 [JNK]/111158897 [JNK].
- 111158801 [MAP3K7] activates CHUK/IKBKG/111144397 [IKBKB] by phosphorylation.
- 111144860 [JNK]/111154016 [JNK]/111158897 [JNK] activates JUN/FOS by phosphorylation.
- CHUK/IKBKG/111144397 [IKBKB] activates 111161594 [NFKBIB]/111140276 [NFKBIA] by phosphorylation.
- 111153611 [NFKB1]/111149956 [RELA] induces expression of 111139817 [NLRP3].
- ISG15 binds 111140996 [IFIH1].
- 111140996 [IFIH1] activates 111141602 [MAVS].
- 111141602 [MAVS] activates 111148495 [TRAF3].
- RIGI activates 111141602 [MAVS].
- ISG15 binds 111160645 [IRF3].
- CGAS activates Cyclic GMP-AMP.
- Cyclic GMP-AMP activates STING1.
- STING1 binds 111142106 [TBK1].
- 111142106 [TBK1] activates 111160645 [IRF3].
- 111155707 [IFNAR1]/111155645 [IFNAR2] binds 111142881 [JAK1]/111162402 [TYK2].
- 111142881 [JAK1]/111162402 [TYK2] activates 111144592 [STAT1] and 111160141 [STAT2] by phosphorylation.
- 111160141 [STAT2] binds 111140721 [IRF9].
- 111140721 [IRF9] induces expression of ADAR, 111156451 [OAS]/111156463 [OAS]/111156464 [OAS], 111155686 [MX]/111155708 [MX] and 111158436 [EIF2AK2].
- 111144592 [STAT1] binds 111140721 [IRF9].
- C1S/111159719 [C1R] activates 111152312 [C2] and 111152244 [C4].
- 111152198 [CFB] activates 111161841 [C3].
- 111161841 [C3] activates 111159830 [C3AR1].
- 111145939 [C5] activates 111145939 [C5] group (111145939 [C5], 111141090 [C6], 111140845 [C7], 111143421 [C8A], 111143455 [C8B], 111146056 [C8G], 111141260 [C9]) and 111160717 [C5AR1].
- 111160717 [C5AR1] indirectly activates SELP and 111159823 [VWF].
- 111141090 [C6] group (111141090 [C6], 111140845 [C7], 111143421 [C8A], 111143455 [C8B], 111146056 [C8G], 111141260 [C9]) activates 111145939 [C5] group.
- 111145397 [MBL] activates MASP1/MASP2/111154837 [MASP2].
- MASP1/MASP2/111154837 [MASP2] activates MASP1 and 111149799 [F2].
- MASP1 activates 111161686 [CFD].
- 111161686 [CFD] activates 111161841 [C3].
- 111149799 [F2] activates 111156704 [F13A1]/111151135 [F13B].

Genes:
- 111147545: phosphatidylinositol 4,5-bisphosphate 3-kinase catalytic subunit alpha isoform [K00922; EC 2.7.1.153]
- 111154641: phosphatidylinositol 4,5-bisphosphate 3-kinase catalytic subunit delta isoform isoform X1 [K00922; EC 2.7.1.153]
- 111155003: LOW QUALITY PROTEIN: phosphatidylinositol 4,5-bisphosphate 3-kinase catalytic subunit beta isoform [K00922; EC 2.7.1.153]
- 111141423: 1-phosphatidylinositol 4,5-bisphosphate phosphodiesterase gamma-1 isoform X1 [K01116; EC 3.1.4.11]
- 111158152: angiotensin-converting enzyme isoform X1 [K01283; EC 3.4.15.1]
- 111158167: LOW QUALITY PROTEIN: angiotensin-converting enzyme [K01283; EC 3.4.15.1]
- 111149799: prothrombin isoform X1 [K01313; EC 3.4.21.5]
- 111159719: complement C1r subcomponent [K01330; EC 3.4.21.41]
- C1S (111159747): complement C1s subcomponent [K01331; EC 3.4.21.42]
- 111152312: complement C2 isoform X1 [K01332; EC 3.4.21.43]
- 111161686: complement factor D-like [K01334; EC 3.4.21.46]
- 111152198: complement factor B [K01335; EC 3.4.21.47]
- 111153766: interstitial collagenase [K01388; EC 3.4.24.7]
- 111153845: interstitial collagenase-like [K01388; EC 3.4.24.7]
- 111153872: stromelysin-1 [K01394; EC 3.4.24.17]
- 111153611: nuclear factor NF-kappa-B p105 subunit [K02580]
- 111161594: NF-kappa-B inhibitor beta [K02581]
- 111143470: phosphoinositide-3-kinase regulatory subunit alpha/beta/delta [K02649]
- 111143790: phosphoinositide-3-kinase regulatory subunit alpha/beta/delta [K02649]
- 111155224: phosphoinositide-3-kinase regulatory subunit alpha/beta/delta [K02649]
- 111158087: protein kinase C alpha type isoform X1 [K02677; EC 2.7.11.13]
- RPL10A (111152222): large subunit ribosomal protein L10Ae [K02865]
- 111150979: 60S ribosomal protein L11-like [K02868]
- RPL12 (111146158): large subunit ribosomal protein L12e [K02870]
- RPL13A (111160697): large subunit ribosomal protein L13Ae [K02872]
- RPL13 (111152824): large subunit ribosomal protein L13e [K02873]
- RPL14 (111159022): large subunit ribosomal protein L14e [K02875]
- RPL15 (111155115): large subunit ribosomal protein L15e [K02877]
- RPL17 (111142503): large subunit ribosomal protein L17e [K02880]
- RPL18A (111144087): large subunit ribosomal protein L18Ae [K02882]
- 111157231: LOW QUALITY PROTEIN: ribosomal protein L18-like [K02883]
- RPL18 (111160732): 60S ribosomal protein L18 [K02883]
- RPL19 (111151548): large subunit ribosomal protein L19e [K02885]
- RPL23A (111151633): large subunit ribosomal protein L23Ae [K02893]
- 111153739: 60S ribosomal protein L23-like [K02894]
- 111141252: cone-rod homeobox protein-like [K02898]
- RPL26 (111161078): 60S ribosomal protein L26 [K02898]
- RPL27A (111159389): 60S ribosomal protein L27a [K02900]
- RPL27 (111151503): large subunit ribosomal protein L27e [K02901]
- RPL28 (111139587): large subunit ribosomal protein L28e [K02903]
- RPL29 (111144316): large subunit ribosomal protein L29e [K02905]
- RPL31 (111155919): large subunit ribosomal protein L31e [K02910]
- RPL32 (111144104): large subunit ribosomal protein L32e [K02912]
- RPL34 (111157481): large subunit ribosomal protein L34e [K02915]
- 111145829: 60S ribosomal protein L35a [K02917]
- RPL35 (111146168): large subunit ribosomal protein L35e [K02918]
- RPL36 (111161697): large subunit ribosomal protein L36e [K02920]
- 111140337: putative 60S ribosomal protein L37a [K02921]
- 111143643: 60S ribosomal protein L37a-like [K02921]
- RPL37 (111140949): large subunit ribosomal protein L37e [K02922]
- RPL38 (111158085): large subunit ribosomal protein L38e [K02923]
- 111141316: ubiquitin-large subunit ribosomal protein L40e [K02927]
- UBA52 (111143805): ubiquitin-large subunit ribosomal protein L40e [K02927]
- 111148280: ubiquitin-large subunit ribosomal protein L40e [K02927]
- 111154816: ubiquitin-large subunit ribosomal protein L40e [K02927]
- 111147705: 60S ribosomal protein L36a-like [K02929]
- RPL5 (111142805): large subunit ribosomal protein L5e [K02932]
- RPL6 (111156320): large subunit ribosomal protein L6e [K02934]
- RPL7A (111145750): large subunit ribosomal protein L7Ae [K02936]
- RPL7 (111156776): large subunit ribosomal protein L7e [K02937]
- RPL8 (111146522): large subunit ribosomal protein L8e [K02938]
- RPLP0 (111156368): large subunit ribosomal protein LP0 [K02941]
- 111153197: 60S acidic ribosomal protein P1 isoform X1 [K02942]
- RPLP1 (111153361): 60S acidic ribosomal protein P1 isoform X1 [K02942]
- RPLP2 (111149735): large subunit ribosomal protein LP2 [K02943]
- RPS10 (111152253): small subunit ribosomal protein S10e [K02947]
- RPS11 (111160555): small subunit ribosomal protein S11e [K02949]
- RPS12 (111147561): small subunit ribosomal protein S12e [K02951]
- RPS13 (111150254): small subunit ribosomal protein S13e [K02953]
- RPS14 (111140852): small subunit ribosomal protein S14e [K02955]
- RPS15A (111156074): small subunit ribosomal protein S15Ae [K02957]
- RPS15 (111161726): small subunit ribosomal protein S15e [K02958]
- RPS16 (111161381): small subunit ribosomal protein S16e [K02960]
- RPS17 (111152587): small subunit ribosomal protein S17e [K02962]
- RPS18 (111152375): small subunit ribosomal protein S18e [K02964]
- RPS19 (111139488): small subunit ribosomal protein S19e [K02966]
- RPS20 (111155423): small subunit ribosomal protein S20e [K02969]
- RPS21 (111141715): small subunit ribosomal protein S21e [K02971]
- RPS23 (111148316): small subunit ribosomal protein S23e [K02973]
- 111148740: 40S ribosomal protein S24-like [K02974]
- RPS26 (111160114): small subunit ribosomal protein S26e [K02976]
- RPS27A (111148109): ubiquitin-40S ribosomal protein S27a [K02977]
- 111143300: 40S ribosomal protein S27-like [K02978]
- RPS27L (111153332): 40S ribosomal protein S27-like isoform X1 [K02978]
- 111162132: 40S ribosomal protein S27-like [K02978]
- 111156944: LOW QUALITY PROTEIN: 40S ribosomal protein S28-like [K02979]
- RPS29 (111161289): small subunit ribosomal protein S29e [K02980]
- RPS2 (111156032): small subunit ribosomal protein S2e [K02981]
- RPS3A (111156951): small subunit ribosomal protein S3Ae [K02984]
- RPS3 (111159428): small subunit ribosomal protein S3e [K02985]
- RPS4X (111160993): 40S ribosomal protein S4, X isoform [K02987]
- RPS5 (111139874): small subunit ribosomal protein S5e [K02989]
- 111148822: LOW QUALITY PROTEIN: 40S ribosomal protein S6-like [K02991]
- RPS6 (111156567): 40S ribosomal protein S6 [K02991]
- RPS7 (111154074): small subunit ribosomal protein S7e [K02993]
- RPS8 (111142843): small subunit ribosomal protein S8e [K02995]
- RPS9 (111139568): small subunit ribosomal protein S9e [K02997]
- 111158644: LOW QUALITY PROTEIN: 40S ribosomal protein SA-like [K02998]
- 111152248: tumor necrosis factor isoform X1 [K03156]
- 111159748: tumor necrosis factor receptor superfamily member 1A [K03158]
- 111148495: TNF receptor-associated factor 3 [K03174]
- 111150027: TNF receptor-associated factor 6 [K03175; EC 2.3.2.27]
- 111159823: von Willebrand factor isoform X1 [K03900]
- 111154842: fibrinogen alpha chain [K03903]
- 111157895: fibrinogen beta chain [K03904]
- 111153669: fibrinogen gamma chain isoform X1 [K03905]
- 111151135: coagulation factor XIII B chain [K03906]
- 111156704: coagulation factor XIII A chain [K03917; EC 2.3.2.13]
- 111152244: complement C4-A-like isoform X1 [K03989]
- 111161841: complement C3 [K03990]
- 111145397: LOW QUALITY PROTEIN: mannose-binding protein C [K03991]
- MASP1 (111147948): mannan-binding lectin serine protease 1 isoform X1 [K03992; EC 3.4.21.-]
- MASP2 (111154710): mannan-binding lectin serine protease 2 [K03993; EC 3.4.21.104]
- 111154837: mannan-binding lectin serine protease 2-like [K03993; EC 3.4.21.104]
- 111145939: complement C5 [K03994]
- 111141090: complement component 6 [K03995]
- 111140845: complement component 7 [K03996]
- 111143421: complement component 8 subunit alpha [K03997]
- 111143455: complement component 8 subunit beta [K03998]
- 111146056: complement component 8 subunit gamma [K03999]
- 111141260: complement component 9 [K04000]
- 111159830: LOW QUALITY PROTEIN: C3a anaphylatoxin chemotactic receptor [K04009]
- 111160717: C5a anaphylatoxin chemotactic receptor 1 isoform X1 [K04010]
- 111150851: angiotensin II receptor type 1 [K04166]
- 111158750: proto-oncogene Mas [K04303]
- 111157042: epidermal growth factor receptor isoform X1 [K04361; EC 2.7.10.1]
- 111142759: mitogen-activated protein kinase 1 [K04371; EC 2.7.11.24]
- 111162236: LOW QUALITY PROTEIN: mitogen-activated protein kinase 3 [K04371; EC 2.7.11.24]
- FOS (111148602): proto-oncogene protein c-fos [K04379]
- TAB2 (111147521): TAK1-binding protein 2 [K04404]
- 111158801: mitogen-activated protein kinase kinase kinase 7 isoform X1 [K04427; EC 2.7.11.25]
- 111144860: mitogen-activated protein kinase 8 [K04440; EC 2.7.11.24]
- 111154016: mitogen-activated protein kinase 10 isoform X1 [K04440; EC 2.7.11.24]
- 111158897: mitogen-activated protein kinase 9 isoform X1 [K04440; EC 2.7.11.24]
- 111152183: mitogen-activated protein kinase 14 isoform X1 [K04441; EC 2.7.11.24]
- 111152267: mitogen-activated protein kinase 13 [K04441; EC 2.7.11.24]
- 111157625: mitogen-activated protein kinase 11 isoform X1 [K04441; EC 2.7.11.24]
- 111157628: mitogen-activated protein kinase 12 isoform X1 [K04441; EC 2.7.11.24]
- JUN (111143174): transcription factor AP-1 [K04448]
- CHUK (111144921): inhibitor of nuclear factor kappa-B kinase subunit alpha isoform X1 [K04467; EC 2.7.11.10]
- 111158456: interleukin-1 beta [K04519]
- 111151241: signal transducer and activator of transcription 3 [K04692]
- 111140721: interferon regulatory factor 9 [K04693]
- MYD88 (111159049): myeloid differentiation primary response protein MyD88 [K04729]
- 111139109: interleukin-1 receptor-associated kinase 1 isoform X1 [K04730; EC 2.7.11.1]
- 111157836: interleukin-1 receptor-associated kinase 4 isoform X1 [K04733; EC 2.7.11.1]
- 111140276: NF-kappa-B inhibitor alpha [K04734]
- 111149956: transcription factor p65 [K04735]
- 111138952: interleukin 6 receptor [K05055]
- IL6ST (111156948): interleukin 6 signal transducer [K05060]
- 111155707: interferon receptor 1 [K05130]
- 111155645: interferon receptor 2 [K05131]
- 111144566: toll-like receptor 3 [K05401]
- 111157097: toll-like receptor 7 [K05404]
- 111147365: interleukin-6 isoform X1 [K05405]
- 111150468: interleukin-12 subunit alpha [K05406]
- 111142106: serine/threonine-protein kinase TBK1 isoform X1 [K05410; EC 2.7.11.10]
- 111160645: interferon regulatory factor 3 [K05411]
- 111140329: interferon alpha-1/2-like [K05414]
- 111140335: interferon alpha-1/2-like [K05414]
- 111140336: interferon alpha-1/2-like [K05414]
- 111140482: interferon alpha-1/2-like [K05414]
- 111140592: interferon alpha-1/2-like [K05414]
- 111156578: interferon alpha-2-like [K05414]
- 111156593: interferon alpha-1/2-like [K05414]
- 111156594: interferon alpha-1/2-like [K05414]
- 111156604: interferon alpha-like [K05414]
- 111156606: interferon alpha-1/2-like [K05414]
- 111156609: interferon alpha-1/2-like [K05414]
- 111159856: interferon alpha-1/2-like [K05414]
- 111159858: interferon alpha-1/2-like [K05414]
- 111159859: interferon alpha-1/2-like [K05414]
- 111159861: interferon alpha-1/2-like [K05414]
- 111159862: interferon alpha-1/2-like [K05414]
- 111156577: interferon beta [K05415]
- 111151817: granulocyte colony-stimulating factor [K05423]
- 111141150: interleukin-12 subunit beta [K05425]
- 111141239: granulocyte-macrophage colony-stimulating factor [K05427]
- IL2 (111154869): interleukin-2 [K05429]
- 111153538: tyrosine-protein kinase SYK isoform X1 [K05855; EC 2.7.10.2]
- 111152978: 1-phosphatidylinositol 4,5-bisphosphate phosphodiesterase gamma-2 isoform X1 [K05859; EC 3.1.4.11]
- 111154187: disintegrin and metalloproteinase domain-containing protein 17 isoform X1 [K06059; EC 3.4.24.86]
- SELP (111150760): P-selectin isoform X1 [K06496]
- 111155526: neuropilin-1 isoform X1 [K06724]
- 111144397: inhibitor of nuclear factor kappa-B kinase subunit beta isoform X1 [K07209; EC 2.7.11.10]
- IKBKG (111139191): NF-kappa-B essential modulator [K07210]
- 111151174: inhibitor of nuclear factor kappa-B kinase subunit epsilon isoform X1 [K07211; EC 2.7.11.10]
- 111141144: heparin-binding EGF-like growth factor [K08523]
- TMPRSS2 (111155673): transmembrane protease serine 2 [K09633; EC 3.4.21.122]
- ACE2 (111157129): angiotensin-converting enzyme 2 isoform X1 [K09708; EC 3.4.17.23]
- 111149115: interleukin-8 [K10030]
- 111154734: toll-like receptor 2 [K10159]
- 111146042: toll-like receptor 4 [K10160]
- 111157166: toll-like receptor 8 [K10170]
- 111142881: tyrosine-protein kinase JAK1 [K11217; EC 2.7.10.2]
- 111162402: non-receptor tyrosine-protein kinase TYK2 isoform X1 [K11219; EC 2.7.10.2]
- 111144592: signal transducer and activator of transcription 1 [K11220]
- 111160141: signal transducer and activator of transcription 2 [K11221]
- ISG15 (111154860): ubiquitin cross-reactive protein [K12159]
- RIGI (111146203): LOW QUALITY PROTEIN: probable ATP-dependent RNA helicase DDX58 [K12646; EC 5.6.2.6]
- 111140996: interferon-induced helicase C domain-containing protein 1 [K12647; EC 5.6.2.6]
- 111141602: mitochondrial antiviral-signaling protein [K12648]
- STING1 (111141242): stimulator of interferon genes protein [K12654]
- 111149252: C-X-C motif chemokine 10 [K12671]
- 111139817: NACHT, LRR and PYD domains-containing protein 3 isoform X1 [K12800]
- ADAR (111138988): double-stranded RNA-specific adenosine deaminase isoform X1 [K12968; EC 3.5.4.37]
- 111156451: 2'-5'-oligoadenylate synthase 1 [K14216; EC 2.7.7.84]
- 111156463: 2'-5'-oligoadenylate synthase 3-like isoform X1 [K14216; EC 2.7.7.84]
- 111156464: 2'-5'-oligoadenylate synthase 2-like [K14216; EC 2.7.7.84]
- 111151532: C-C motif chemokine 2 [K14624]
- 111155686: interferon-induced GTP-binding protein Mx [K14754]
- 111155708: interferon-induced GTP-binding protein Mx [K14754]
- 111158436: interferon-induced, double-stranded RNA-activated protein kinase [K16195; EC 2.7.11.1]
- CGAS (111152334): cyclic GMP-AMP synthase [K17834; EC 2.7.7.86]
- 111162208: protein kinase C beta type isoform X1 [K19662; EC 2.7.11.13]
- 111139613: protein kinase C gamma type [K19663; EC 2.7.11.13]
- CYBB (111150330): cytochrome b-245 heavy chain [K21421; EC 1.-.-.-]

This pathway is Coronavirus disease - COVID-19 - Enhydra lutris kenyoni (northern sea otter).
KEGG pathway elk05171
Class: Human Diseases > Infectious disease: viral
